C4 photosynthetic carbon assimilation cycle, NADP-ME type

Organism: Arabidopsis thaliana Ler
Source: LerCyc enzyme list, placed on PMN pathways by enzyme name (computationally predicted pathway/genome database)

Reactions in order:
1. pyruvate + phosphate + ATP <=> H+ + phosphoenolpyruvate + AMP + diphosphate (EC 2.7.9.1; PYRUVATEORTHOPHOSPHATE-DIKINASE-RXN)
   enzyme: pyruvate phosphate dikinase, encoded by GENE-AXX17_AT4G18140
   follows step 6, 5
2. phosphoenolpyruvate + hydrogen carbonate => phosphate + oxaloacetate (EC 4.1.1.31; PEPCARBOX-RXN)
   enzyme: phosphoenolpyruvate carboxylase, encoded by GENE-AXX17_AT1G47630, GENE-AXX17_AT1G62820, GENE-AXX17_AT2G39980, GENE-AXX17_AT3G15580
3. H+ + NADPH + oxaloacetate <=> (S)-malate + NADP+ (EC 1.1.1.82; MALATE-DEHYDROGENASE-NADP+-RXN)
   enzyme: malate dehydrogenase (NADP), encoded by GENE-AXX17_AT2G15240, GENE-AXX17_AT5G25840, GENE-AXX17_AT1G74580, GENE-AXX17_AT5G11400, GENE-AXX17_AT5G57670
4. (S)-malate => (S)-malate [out] (TRANS-RXN-374)
   no enzyme is linked to this step in the database
5. (S)-malate + NADP+ => pyruvate + CO2 + NADPH (EC 1.1.1.40; MALIC-NADP-RXN)
   enzyme: malate dehydrogenase, encoded by GENE-AXX17_AT3G41510, GENE-AXX17_AT1G47550, GENE-AXX17_AT5G55920, GENE-AXX17_AT2G18360, GENE-AXX17_AT3G48280, GENE-AXX17_AT3G15670, GENE-AXX17_AT1G03690, GENE-AXX17_AT2G15240, GENE-AXX17_AT5G25840, GENE-AXX17_AT5G09190, GENE-AXX17_AT1G74580, GENE-AXX17_AT5G11400, GENE-AXX17_AT4G00720, GENE-AXX17_AT5G41330, GENE-AXX17_AT5G57670, GENE-AXX17_AT2G08690
   follows step 3
6. pyruvate [in] => pyruvate [out] (TRANS-RXN0-570; location: inner membrane (sensu Gram-negative Bacteria))
   no enzyme is linked to this step in the database
7. hydrogen carbonate + H+ <=> CO2 + H2O (EC 4.2.1.1; RXN0-5224)
   enzyme: carbonic anhydrase, encoded by GENE-AXX17_AT1G52110, GENE-AXX17_AT5G14240, GENE-AXX17_AT3G00600, GENE-AXX17_AT4G24320, GENE-AXX17_AT3G47150, GENE-AXX17_AT1G59730, GENE-AXX17_AT5G03550, GENE-AXX17_AT1G07840, GENE-AXX17_AT1G24890, GENE-AXX17_AT2G24220, GENE-AXX17_AT4G38400, GENE-AXX17_AT1G24900, GENE-AXX17_AT1G64540, GENE-AXX17_AT1G59710, GENE-AXX17_AT1G07820

Genes (36): GENE-AXX17_AT4G18140, GENE-AXX17_AT1G47630, GENE-AXX17_AT1G62820, GENE-AXX17_AT2G39980, GENE-AXX17_AT3G15580, GENE-AXX17_AT2G15240, GENE-AXX17_AT5G25840, GENE-AXX17_AT1G74580, GENE-AXX17_AT5G11400, GENE-AXX17_AT5G57670, GENE-AXX17_AT3G41510, GENE-AXX17_AT1G47550, GENE-AXX17_AT5G55920, GENE-AXX17_AT2G18360, GENE-AXX17_AT3G48280, GENE-AXX17_AT3G15670, GENE-AXX17_AT1G03690, GENE-AXX17_AT5G09190, GENE-AXX17_AT4G00720, GENE-AXX17_AT5G41330, GENE-AXX17_AT2G08690, GENE-AXX17_AT1G52110, GENE-AXX17_AT5G14240, GENE-AXX17_AT3G00600, GENE-AXX17_AT4G24320, GENE-AXX17_AT3G47150, GENE-AXX17_AT1G59730, GENE-AXX17_AT5G03550, GENE-AXX17_AT1G07840, GENE-AXX17_AT1G24890, GENE-AXX17_AT2G24220, GENE-AXX17_AT4G38400, GENE-AXX17_AT1G24900, GENE-AXX17_AT1G64540, GENE-AXX17_AT1G59710, GENE-AXX17_AT1G07820

Identifier: PWY-241
Synonyms: PCA cycle; C4 photosynthesis
Pathway class: Photosynthesis
Expected taxonomic range: Embryophyta
Evidence in the reference record: computational

Summary (from the reference record of this pathway):
RUBISCO (ribulose bisphosphate carboxylase/oxygenase) has both carboxylase (photosynthetic CO2 fixation) and oxygenase (photorespiration) activity. The carboxylase activity requires high CO2/O2 ratio to fix CO2, whereas the oxygenase activity acts at a decreased CO2/O2 ratio. At the time of RUBISCO's first evolution, atmospheric CO2 concentration was very high and favored carboxylase activity. However, later in evolution, atmospheric O2 began to rise and RUBISCO oxygenase activity increased while carboxylase activity decreased. At current CO2 levels, photorespiration can reduce photosynthesis by more than 40%. C4 plants have evolved to response to lowered CO2 level. The C4 photosynthetic carbon assimilation cycle transports CO2 from mesophyll cells to bundle sheath cells via C4 acids and generates a much higher concentration of CO2 in the bundle sheath cells. The result is a suppression of photorespiration and the maximization of photosynthesis. There are three variations of the C4 photosynthetic carbon assimilation cycle. Here the presented one is the so-called NADP-ME (NADP-malic enzyme) variant, found in major C4 crops such as maize, sorghum, and sugar cane.
